One subsystem of EMBL GEMs Nitrincola lacisaponensis 4CA, a genome-scale metabolic model of Nitrincola lacisaponensis 4CA: 43 reactions and 55 genes.
The model file names no subsystems; reactions are grouped by the subsystem or pathway that their identifiers have in BiGG, VMH, KEGG or MetaCyc, so a group may be only a fragment of its pathway.

1. 5-dehydro-D-gluconate reductase, EC 1.1.1.69
   5-Dehydro-D-gluconate + H+ + NADPH <=> D-Gluconate + NADP+  (cytosol)
   Genes: WP_036542838.1

2. Arabinose-5-phosphate isomerase, EC 5.3.1.13
   D-Ribulose 5-phosphate <=> D-Arabinose 5-phosphate  (cytosol)
   Genes: WP_036545629.1

3. N-acetylmuramate 6-phosphate hydrolase, EC 4.2.1.126
   N-acetylmuramate 6-phosphate + H2O => N-Acetyl-D-glucosamine 6-phosphate + D-Lactate  (cytosol)

4. Alcohol dehydrogenase (glycerol), EC 1.1.1.72
   D-Glyceraldehyde + H+ + NADH <=> Glycerol + NAD+  (cytosol)
   Genes: WP_036543135.1 or WP_036543611.1

5. Aldehyde dehydrogenase (phenylacetaldehyde, NAD), EC 1.2.1.5
   H2O + NAD+ + Phenylacetaldehyde <=> 2 H+ + NADH + Phenylacetic acid  (cytosol)
   Genes: WP_036547671.1

6. Aldehyde dehydrogenase (propanal, NADP)
   H2O + NADP+ + Propanal => 2 H+ + NADPH + Propionate (n-C3:0)  (cytosol)
   Genes: WP_036544271.1

7. Acetate-CoA ligase (ADP-forming), EC 6.2.1.13
   ATP + CoA + Propionate (n-C3:0) => ADP + Phosphate + Propanoyl-CoA  (cytosol)
   Genes: WP_036546985.1

8. 2-methylcitrate synthase, EC 2.3.3.5
   H2O + Oxaloacetate + Propanoyl-CoA => 2-Methylcitrate + CoA + H+  (cytosol)
   Genes: WP_036550049.1

9. 2-methylcitrate dehydratase, EC 4.2.1.79
   2-Methylcitrate => Cis-2-Methylaconitate + H2O  (cytosol)

10. 2-methylisocitrate dehydratase, EC 4.2.1.99
   Cis-2-Methylaconitate + H2O <=> Methylisocitrate  (cytosol)
   Genes: WP_036550052.1 or WP_036550329.1

11. Methylisocitrate lyase, EC 4.1.3.30
   Methylisocitrate <=> Pyruvate + Succinate  (cytosol)
   Genes: WP_036550046.1

12. L-fucose isomerase, EC 5.3.1.3
   D Arabinose <=> D-Ribulose  (cytosol)
   Genes: WP_051632586.1

13. 3,5-cyclic-nucleotide phosphodiesterase
   H2O + Cyclic diguanosine monophosphate => H+ + 5-Phosphoguanylyl(3->5)guanosine  (cytosol)
   Genes: WP_036543318.1 or WP_036544510.1 or WP_036547497.1 or WP_036547597.1 or WP_036548296.1 or WP_051632424.1 or WP_051632443.1 or WP_051632561.1 or WP_051632607.1 or WP_051632722.1 or WP_051632745.1 or WP_084154339.1

14. Beta-fructofuranosidase, EC 3.2.1.26
   H2O + Sucrose 6-phosphate => D-Fructose + D-Glucose 6-phosphate  (cytosol)

15. Hexokinase (D-fructose:ATP), EC 2.7.1.4
   ATP + D-Fructose => ADP + D-Fructose 6-phosphate + H+  (cytosol)

16. Mannose-6-phosphate isomerase, EC 5.3.1.8
   D-Mannose 6-phosphate <=> D-Fructose 6-phosphate  (cytosol)

17. Phosphoglucomutase, EC 5.4.2.5
   D-Glucose 1-phosphate <=> D-Glucose 6-phosphate  (cytosol)
   Genes: WP_036548143.1

18. Glycerol-2-phosphate phosphatase, EC 3.1.3.19
   Glycerol 2-phosphate + H2O => Glycerol + Phosphate  (cytosol)
   Genes: WP_084154424.1

19. Glycerol-3-phosphate dehydrogenase (NADP), EC 1.1.1.94
   Glycerol 3-phosphate + NADP+ <=> Dihydroxyacetone phosphate + H+ + NADPH  (cytosol)
   Genes: WP_051632875.1

20. Tagatose-bisphosphate aldolase, EC 4.1.2.40
   D-Tagatose 1,6-biphosphate <=> Dihydroxyacetone phosphate + Glyceraldehyde 3-phosphate  (cytosol)

21. Galactitol-1-phosphate dehydrogenase, EC 1.1.1.251, 1.1.1.
   Galactitol 1-phosphate + NAD+ <=> H+ + NADH + D-Tagatose 6-phosphate  (cytosol)
   Genes: WP_036543611.1

22. Phosphofructokinase, EC 2.7.1.56
   ATP + D-Tagatose 6-phosphate => ADP + H+ + D-Tagatose 1,6-biphosphate  (cytosol)
   Genes: WP_051632417.1

23. Hydroxypyruvate reductase (NADH), EC 1.1.1.81
   H+ + Hydroxypyruvate + NADH => (R)-Glycerate + NAD+  (cytosol)
   Genes: WP_036543826.1 or WP_036544897.1 or WP_036549573.1 or WP_036549706.1

24. Tartronate semialdehyde reductase, EC 1.1.1.60
   2-Hydroxy-3-oxopropanoate + H+ + NADH <=> (R)-Glycerate + NAD+  (cytosol)
   Genes: WP_036546281.1

25. Lactaldehyde dehydrogenase, EC 1.2.1.22
   H2O + L-Lactaldehyde + NAD+ => 2 H+ + L-Lactate + NADH  (cytosol)
   Genes: WP_036543611.1

26. Lacaldehyde reductase (S-propane-1,2-diol forming), EC 1.1.1.77
   H+ + L-Lactaldehyde + NADH <=> (S)-Propane-1,2-diol + NAD+  (cytosol)

27. Malate decarboxylating oxidoreductase (decarboxylating), EC 1.1.1.83
   D-Malate + NAD+ => CO2 + NADH + Pyruvate  (cytosol)
   Genes: WP_036547140.1

28. 2-oxopent-4-enoate hydratase, EC 4.2.1.80
   H2O + 2-Oxopent-4-enoate => 4-Hydroxy-2-oxopentanoate  (cytosol)
   Genes: WP_036545060.1 or WP_036545066.1

29. 4-hydroxy-2-oxopentanoate aldolase, EC 4.1.3.39
   4-Hydroxy-2-oxopentanoate => Acetaldehyde + Pyruvate  (cytosol)
   Genes: WP_036545064.1

30. Aldehyde dehydrogenase (acetaldehyde, NAD), EC 1.2.1.5
   Acetaldehyde + H2O + NAD+ => Acetate + 2 H+ + NADH  (cytosol)
   Genes: WP_036544271.1 or WP_036549699.1

31. Aldehyde dehydrogenase (acetaldehyde, NADP), EC 1.2.1.5
   Acetaldehyde + H2O + NADP+ => Acetate + 2 H+ + NADPH  (cytosol)
   Genes: WP_036544271.1

32. Phosphoglycolate phosphatase, EC 3.1.3.18
   2-Phosphoglycolate + H2O => Glycolate + Phosphate  (cytosol)
   Genes: WP_036543648.1 or WP_036544066.1 or WP_036546236.1 or WP_036548530.1

33. Glycolate oxidase
   Glycolate + Ubiquinone-8 => Glyoxylate + Ubiquinol-8  (cytosol)
   Genes: (WP_036543735.1 and WP_084154364.1) or (WP_036543734.1 and WP_036543735.1 and WP_084154364.1)

34. Glycolate oxidase
   Glycolate + Menaquinone 8 => Glyoxylate + Menaquinol 8  (cytosol)
   Genes: (WP_036543735.1 and WP_084154364.1) or (WP_036543734.1 and WP_036543735.1 and WP_084154364.1)

35. Glycolate oxidase
   2-Demethylmenaquinone 8 + Glycolate => 2-Demethylmenaquinol 8 + Glyoxylate  (cytosol)
   Genes: (WP_036543735.1 and WP_084154364.1) or (WP_036543734.1 and WP_036543735.1 and WP_084154364.1)

36. Phosphomannomutase, EC 5.4.2.8
   D-Mannose 1-phosphate <=> D-Mannose 6-phosphate  (cytosol)
   Genes: WP_084154528.1

37. UDPglucose 4-epimerase, EC 5.1.3.2
   UDPglucose <=> UDPgalactose  (cytosol)
   Genes: WP_036542822.1 or WP_036542829.1 or WP_036543170.1 or WP_036548128.1 or WP_084154400.1

38. Formyl-CoA Transferase, EC 2.8.3.16
   Formyl-CoA + Oxalate <=> Formate + Oxalyl-CoA  (cytosol)
   Genes: WP_036542928.1

39. Oxalyl-CoA decarboxylase, EC 4.1.1.8
   H+ + Oxalyl-CoA => CO2 + Formyl-CoA  (cytosol)

40. Gamma-glutamyl-gamma aminobutyric acid dehydrogenase, EC 1.2.1.-
   Gamma-glutamyl-gamma-butyraldehyde + H2O + NADP+ <=> Gamma-glutamyl-gamma aminobutyric acid + 2 H+ + NADPH  (cytosol)

41. Gamma-glutamyl-gamma-aminobutyric acid hydrolase, EC 3.5.1.94
   Gamma-glutamyl-gamma aminobutyric acid + H2O => 4-Aminobutanoate + L-Glutamate  (cytosol)
   Genes: WP_051632420.1

42. Gamma glutamyl putrescine synthase, EC 6.3.1.11
   ATP + L-Glutamate + Putrescine => ADP + Gamma-glutamyl-putrescine + H+ + Phosphate  (cytosol)
   Genes: WP_036542274.1

43. Gamma glutamyl putrescine oxidase
   Gamma-glutamyl-putrescine + H2O + O2 => Gamma-glutamyl-gamma-butyraldehyde + Hydrogen peroxide + Ammonium  (cytosol)
   Genes: WP_036542295.1

Subsystem: Alternate Carbon Metabolism